A KEGG organism pathway
Organism: Corynebacterium minutissimum (Prokaryotes > Bacteria > Actinomycetota > Corynebacterium)
Derived from the reference map by orthology, which does not show that the pathway is active here.

Reaction sequence 1 (genes listed for only part of it)
1. D-Glucose 1-phosphate => UDP-glucose. Reaction R00289. No gene is listed for this step.
2. UDP-glucose => UDP-6-sulfoquinovose. UDP-glucose + Sulfite <=> UDP-6-sulfoquinovose + H2O (R05775, EC 3.13.1.1). Catalysed by UDP-sulfoquinovose synthase: sqdB (NCTC10288_01666).
3. UDP-6-sulfoquinovose + 1,2-Diacyl-sn-glycerol => Sulfoquinovosyldiacylglycerol. UDP-6-sulfoquinovose + 1,2-Diacyl-sn-glycerol <=> Sulfoquinovosyldiacylglycerol + UDP (R06867). Catalysed by sulfoquinovosyltransferase: sqdX (NCTC10288_01667).

Further reactions
1-Acyl-sn-glycerol 3-phosphate => Phosphatidate. Phosphatidate + CoA <=> 1-Acyl-sn-glycerol 3-phosphate + Acyl-CoA (R02241, EC 2.3.1.51). Catalysed by 1-acyl-sn-glycerol-3-phosphate acyltransferase: plsC (NCTC10288_00791).
sn-Glycerol 3-phosphate => Glycerol. sn-Glycerol 3-phosphate + H2O <=> Glycerol + Orthophosphate (R00841, EC 3.1.3.21). Catalysed by glycerol-1-phosphatase: yutF (NCTC10288_01183).
Glycerol => sn-Glycerol 3-phosphate. ATP + Glycerol <=> ADP + sn-Glycerol 3-phosphate (R00847, EC 2.7.1.30). Catalysed by glycerol kinase: glpK (NCTC10288_00182).
D-Glycerate => 2-Phospho-D-glycerate. D-Glycerate + ATP <=> 2-Phospho-D-glycerate + ADP (R08572, EC 2.7.1.165). Catalysed by glycerate 2-kinase: glrK (NCTC10288_00873).
Glycerol <=> D-Glyceraldehyde. Glycerol + NADP+ <=> D-Glyceraldehyde + NADPH + H+ (R01041, EC 1.1.1.2). Catalysed by alcohol dehydrogenase (NADP+): adhA (NCTC10288_01410).

Other genes on the map
cmtB (NCTC10288_00193): trehalose corynomycolyl transferase

This pathway is Glycerolipid metabolism - Corynebacterium minutissimum.
KEGG pathway cmin00561
Class: Metabolism > Lipid metabolism
